Organism: Pisum sativum
Source: MapMan bin assignment (PLAZA 5.0)

Genes assigned to this bin (1):
- Psat6g120040

MapMan bin: Phytohormone action > abscisic acid > perception and signalling > perception modulator (ABAR)
Identifier: 11.1.2.6
Parent bin: Phytohormone action > abscisic acid > perception and signalling
